Enterococcus faecium A4694

Carbohydrate-active enzymes of this genome, by CAZy family (locus or protein name [GenBank protein]).
Taxonomy ID: 1352
Lineage: cellular organisms; Bacteria; Bacillati; Bacillota; Bacilli; Lactobacillales; Enterococcaceae; Enterococcus
Glycoside Hydrolases (GH) in 63 proteins; GlycosylTransferases (GT) in 26 proteins; Polysaccharide Lyases (PL) in 1 proteins; Carbohydrate Esterases (CE) in 4 proteins; Auxiliary Activitys (AA) in 1 proteins; Carbohydrate-Binding Modules (CBM) in 9 proteins

GH1 (13): H4J15_01315 [QMV87975.1]; H4J15_02770 [QMV88248.1]; H4J15_13570 (LacG) [QMV89017.1]; H4J15_12180 [QMV87604.1]; H4J15_01560 (AscB) [QMV88020.1]; H4J15_08820 (AscB) [QMV86996.1]; H4J15_02715 [QMV88238.1]; H4J15_04595 [QMV88575.1]; H4J15_01545 [QMV88017.1]; H4J15_10250 [QMV87265.1]; H4J15_02595 [QMV88216.1]; H4J15_00155 (LacG) [QMV87755.1]; H4J15_13105 (LacG) [QMV89207.1]
GH2 (2): H4J15_06950 (UidA) [QMV86654.1]; H4J15_07405 [QMV86740.1]
GH3 (2): H4J15_06955 [QMV86655.1]; H4J15_02760 [QMV88246.1]
GH4 (2): H4J15_13320 [QMV89172.1]; H4J15_08825 [QMV86997.1]
GH13 (6): H4J15_13345 (fragment) [QMV89177.1]; H4J15_01935 (TreC) [QMV88092.1]; H4J15_12660 [QMV87689.1]; H4J15_13350 (GtfA) [QMV89178.1]; H4J15_01540 [QMV88016.1]; H4J15_06290 [QMV88894.1]
GH23 (2): H4J15_12355 [QMV87637.1]; H4J15_04700 [QMV88596.1]
GH28 (2): H4J15_11280 [QMV87456.1]; H4J15_11250 [QMV87451.1]
GH32 (2): H4J15_13460 [QMV89197.1]; H4J15_13690 [QMV89037.1]
GH36 (3): H4J15_13340 [QMV89176.1]; H4J15_14115 [QMV89100.1]; H4J15_07410 [QMV86741.1]
GH38 (2): H4J15_12220 [QMV87612.1]; H4J15_11375 [QMV87475.1]
GH43 (1): H4J15_10545 [QMV87322.1]
GH43+CBM91 (1): H4J15_11260 [QMV87453.1]
GH51 (2): H4J15_10575 [QMV87327.1]; H4J15_10550 [QMV88989.1]
GH53+CBM61 (1): H4J15_00170 [QMV87758.1]
GH65 (2): H4J15_01745 [QMV88056.1]; H4J15_12625 [QMV87682.1]
GH73 (5): H4J15_12110 [QMV87591.1]; H4J15_07025 [QMV86667.1]; H4J15_01895 [QMV88084.1]; H4J15_12405 [QMV87643.1]; H4J15_05230 [QMV88695.1]
GH73+CBM50 (1): H4J15_05840 [QMV88809.1]
GH73+CBM50+CBM50+CBM50+CBM50+CBM50+CBM50 (1): H4J15_11530 [QMV87504.1]
GH78 (1): H4J15_06175 [QMV88872.1]
GH85 (1): H4J15_00925 (fragment) [QMV87904.1]
GH88 (2): H4J15_09665 [QMV87155.1]; H4J15_09675 [QMV87157.1]
GH92 (1): H4J15_11390 [QMV87478.1]
GH105 (2): H4J15_11285 [QMV87457.1]; H4J15_00985 [QMV87915.1]
GH125 (1): H4J15_11380 [QMV87476.1]
GH154 (1): H4J15_09670 [QMV87156.1]
GH170 (2): H4J15_002870 [QMV88267.1]; H4J15_005760 [QMV88794.1]
GH172 (1): H4J15_003115 [QMV88315.1]
GT1 (1): H4J15_04435 [QMV88545.1]
GT2 (7): H4J15_03740 [QMV88429.1]; H4J15_01165 [QMV87949.1]; H4J15_03815 [QMV88444.1]; H4J15_01645 [QMV88037.1]; H4J15_02470 [QMV88191.1]; H4J15_03750 [QMV88431.1]; H4J15_08680 [QMV86970.1]
GT2+GT2 (1): H4J15_03800 [QMV88441.1]
GT4 (6): H4J15_04075 [QMV88494.1]; H4J15_08660 [QMV86966.1]; H4J15_04080 [QMV88495.1]; H4J15_08700 (fragment) [QMV86973.1]; H4J15_08675 [QMV86969.1]; H4J15_03820 [QMV88445.1]
GT8 (2): H4J15_06675 [QMV86604.1]; H4J15_06670 [QMV86603.1]
GT14 (1): H4J15_03825 [QMV88446.1]
GT28 (1): H4J15_03570 (MurG) [QMV88398.1]
GT51 (3): H4J15_11360 [QMV87472.1]; H4J15_08875 [QMV87007.1]; H4J15_05895 [QMV88820.1]
GT119 (3): H4J15_005435 [QMV88736.1]; H4J15_002495 [QMV88196.1]; H4J15_014830 [QMV89342.1]
GTnc (1): H4J15_03745 [QMV88430.1]
PL9 (1): H4J15_02395 [QMV88176.1]
CE4 (1): H4J15_09265 [QMV87080.1]
CE8 (1): H4J15_11270 (fragment) [QMV87455.1]
CE9 (1): H4J15_05160 (NagA) [QMV88681.1]
CE12 (1): H4J15_11340 [QMV87468.1]
AA10 (1): H4J15_04000 [QMV88479.1]
CBM34+GH13 (1): H4J15_06440 [QMV88924.1]
CBM50 (4): H4J15_02180 [QMV88135.1]; H4J15_04805 [QMV88616.1]; H4J15_05110 [QMV88676.1]; H4J15_05575 [QMV88760.1]